Cholesterol metabolism in Intestinimonas butyriciproducens ERR1022450
Subsystem of AGORA2 Intestinimonas butyriciproducens ERR1022450, a genome-scale metabolic model of Intestinimonas butyriciproducens ERR1022450, version 2.01. It holds 4 reactions and 3 genes.
Reactions are grouped by the subsystem they have in other AGORA2 strains.

1. Dimethylallyltranstransferase (DMATT), EC 2.5.1.1
   Dimethylallyl diphosphate + Isopentenyl diphosphate -> Geranyl diphosphate + Diphosphate  (cytoplasm)
   Genes: unknown gene and ERR1022450.contigs.RAST.CDS.3580 and unknown genes

2. Geranyltranstransferase (GRTT), EC 2.5.1.10
   Geranyl diphosphate + Isopentenyl diphosphate -> Farnesyl diphosphate + Diphosphate  (cytoplasm)
   Genes: unknown genes and ERR1022450.contigs.RAST.CDS.3580

3. Farnesyltranstransferase (FRTT), EC 2.5.1.29
   Farnesyl diphosphate + Isopentenyl diphosphate -> 2-trans,6-trans,10-trans-geranylgeranyl diphosphate(3-) + Diphosphate  (cytoplasm)
   Genes: ERR1022450.contigs.RAST.CDS.3052

4. Farnesyltranstransferase (Trans, Trans, Cis-Geranylgeranyl Diphosphate-Generating) (FT), EC 2.5.1.-
   Farnesyl diphosphate + Isopentenyl diphosphate -> Diphosphate + trans,trans,cis-Geranylgeranyl diphosphate  (cytoplasm)
   Genes: ERR1022450.contigs.RAST.CDS.3418

Genes: ERR1022450.contigs.RAST.CDS.3580, ERR1022450.contigs.RAST.CDS.3052, ERR1022450.contigs.RAST.CDS.3418